Target: Zeb1
Organism: Rattus norvegicus (translated from human by orthology)
Identifier: Q62947
Protein name: Zinc finger E-box-binding homeobox 1

Regulation collected from pathway and interaction resources:
1. Smad3 (SMAD family member 3) inhibits Zeb1 [ACSN, Cui2007, HPRD, NetPath, SPIKE, Wang; PMID 11074002, 16831886, 18832382, 19208835, 20731704, 21317430, 9389648, 12743038]
2. A6J4J4 activates Zeb1 [PhosphoSite, REACH, RLIMS-P, SIGNOR, Sparser; PMID 25086746, 31275381, 33808323]
3. A6JNT8 activates Zeb1 [SIGNOR; PMID 20418909]
4. Fbxo45 inhibits Zeb1 [SIGNOR; PMID 25460509]
5. Signalling regulators without a cited paper, each activates Zeb1: Parp1 [Wang]; Sufu [Cui2007, Wang]
6. Ets1 induces transcription of Zeb1 [ARACNe-GTEx, ExTRI, NTNU.Curated, PAZAR, DoRothEA confidence D; PMID 17615296, 21317430]
7. Lbx1 (Transcription factor LBX1) induces transcription of Zeb1 [ExTRI, NTNU.Curated, SIGNOR; PMID 19651985, 23943797]
8. Rela induces transcription of Zeb1 [ExTRI, NTNU.Curated; PMID 16862183, 23584475]
9. A0A0G2JSI8 regulates transcription of Zeb1 [HTRIdb; PMID 20610535]
10. A0A8I6AEB9 represses transcription of Zeb1 [TRRUST, DoRothEA confidence D; PMID 23474752]
11. A6HC52 induces transcription of Zeb1 [ExTRI, NTNU.Curated; PMID 23943797]
12. A6JXQ3 induces transcription of Zeb1 [HOCOMOCO, SIGNOR, TRRUST, DoRothEA confidence A; PMID 23954296]
13. Ctnnb1 induces transcription of Zeb1 [Pavlidis2021; PMID 22080605]
14. Ep300 induces transcription of Zeb1 [ENCODE-distal, TRRUST; PMID 16804902]
15. Erg induces transcription of Zeb1 [TRRUST, DoRothEA confidence D; PMID 21747944]
16. Esr1 induces transcription of Zeb1 [TRRUST, DoRothEA confidence D; PMID 22391641]
17. Flywch1 represses transcription of Zeb1 [GOA; PMID 30097457]
18. Foxp3 regulates transcription of Zeb1 [HTRIdb; PMID 20554955]
19. Gata3 induces transcription of Zeb1 [ExTRI, NTNU.Curated, PAZAR, TRRUST, DoRothEA confidence A; PMID 20731704]
20. Gli2 induces transcription of Zeb1 [NTNU.Curated; PMID 23890107]
21. Grhl2 represses transcription of Zeb1 [SIGNOR; PMID 23814079]
22. Hoxa5 induces transcription of Zeb1 [ExTRI, NTNU.Curated; PMID 23943797]
23. Kat2b represses transcription of Zeb1 [TRRUST; PMID 22384255]
24. Lmo2 represses transcription of Zeb1 [ExTRI, NTNU.Curated, TRRUST; PMID 20731704]
25. Pgr induces transcription of Zeb1 [ExTRI, NTNU.Curated; PMID 21079000]
26. Prdm14 regulates transcription of Zeb1 [HOCOMOCO, PAZAR, DoRothEA confidence C; PMID 20953172]
27. Satb2 induces transcription of Zeb1 [Pavlidis2021; PMID 28167342]
28. Tcf7l2 induces transcription of Zeb1 [NTNU.Curated, Pavlidis2021; PMID 22080605]
29. Twist1 induces transcription of Zeb1 [ExTRI, NTNU.Curated; PMID 21317430]
30. Zeb2 represses transcription of Zeb1 [GOA; PMID 24769727]
31. Phosphorylation at Ser585 by A6J4J4 [PhosphoSite, REACH, RLIMS-P, SIGNOR, Sparser; PMID 25086746, 31275381, 33808323]
32. Phosphorylation at Thr867 by Mapk3 [PhosphoSite]; Mapk1 [PhosphoSite]
33. Binding partners, no direction known: A6I681 [Cui2007, Wang]; Cav1 [Cui2007, Wang]; Ctbp1 [Cui2007, HINT, HPRD, IntAct, SPIKE, Wang; PMID 10359772, 10567582, 31041561, 33961781, 35016035, 35271311]; Drap1 [HPRD, SPIKE; PMID 9418848, 16713569]; Smad2 [CancerCellMap, Cui2007, HPRD, NetPath, SPIKE, Wang; PMID 12743038]; Stxbp1 [Cui2007, Wang]